Organism: Dokdonia 4H-3-7-5, genome GCF_000212355.1 (Bacteroidota); 6 of 12 orthologous groups of one pathway present.

- RlmF, 23S rRNA A1618 N6-methylase RlmF (COG3129; EC 2.1.1.181): KRODI_RS13605 (WP_013752198.1, 281 aa)
- RlmH, 23S rRNA pseudoU1915 N3-methylase RlmH (COG1576; EC 2.1.1.177): KRODI_RS13025 (WP_013752077.1, 157 aa)
- RlmK, 23S rRNA G2069 N7-methylase RlmK or C1962 C5-methylase RlmI (COG1092; EC 2.1.1.264): KRODI_RS00275 (WP_013749555.1, 402 aa)
- RlmL, 23S rRNA G2445 N2-methylase RlmL (COG0116; EC 2.1.1.173): KRODI_RS10615 (WP_013751606.1, 383 aa)
- RlmN, 23S rRNA A2503 and tRNA A37 adenine C2-methylase RlmN (COG0820; EC 2.1.1.192): KRODI_RS02435 (WP_013749983.1, 346 aa)
- RluA, 23S rRNA- or tRNA-specific pseudouridine synthase RluA (COG0564; EC 5.4.99.28;EC 5.4.99.29): KRODI_RS09835 (WP_013751454.1, 347 aa), KRODI_RS10985 (WP_013751673.1, 232 aa)
Not found in this genome: RlmE (COG0293), RlmJ (COG2961), RlmM (COG2933), RlhA (COG0826), MrnC (COG1939), YhaM (COG3481)

Pathway or system: 23S rRNA modification.
